Organism: Malus domestica
Source: MdomesticaCyc enzyme list, placed on PMN pathways by enzyme name (computationally predicted pathway/genome database)

Steps:
1. H2O + D-myo-inositol (1,4,5)-trisphosphate => D-myo-inositol (1,4)-bisphosphate + phosphate (EC 3.1.3.56)
   enzyme: Ins(1,4,5)P3 5-phosphatase, encoded by MD06G1038900, MD06G1039000, MD06G1039100, MD15G1143600, MD00G1087600
2. D-myo-inositol (1,4)-bisphosphate + H2O => phosphate + 1D-myo-inositol 4-monophosphate (EC 3.1.3.57)
   enzyme: inositol 1,4-bisphosphate 1-phosphatase, encoded by MD05G1326400, MD10G1304400, MD10G1304500, MD01G1008900
3. 1D-myo-inositol 4-monophosphate + H2O => myo-inositol + phosphate (EC 3.1.3.25)
   no enzyme is linked to this step in the database

Genes (9): MD06G1038900, MD06G1039000, MD06G1039100, MD15G1143600, MD00G1087600, MD05G1326400, MD10G1304400, MD10G1304500, MD01G1008900

The pathway described above is: D-myo-inositol (1,4,5)-trisphosphate degradation

Identifier: PWY-6363
Pathway class: Cyclitol Degradation
Linked pathways: myo-inositol -> 3-phosphoinositide biosynthesis -> D-myo-inositol (1,4,5)-trisphosphate biosynthesis; D-myo-inositol (1,4,5)-trisphosphate -> D-myo-inositol (1,4,5)-trisphosphate biosynthesis
Evidence in the reference record: computational

Summary (from the reference record of this pathway):
Summary from MetaCyc: D-myo-inositol (1,4,5)-trisphosphate is a secondary messenger molecule used in signal transduction and lipid signaling in eukaryotic cells. It mediates the biological response of a large number of hormones and neurotransmitters in target cells by regulating calcium release from intracellular stores. D-myo-inositol (1,4,5)-trisphosphate is synthesized by hydrolysis of phosphatidylinositol 4,5-bisphosphate (PIP2), a phospholipid that is located in the plasma membrane, by the action of phospholipase C, as described in D-myo-inositol (1,4,5)-trisphosphate biosynthesis. Once formed, the levels of D-myo-inositol (1,4,5)-trisphosphate are tightly regulated by two mechanisms. In the first mechanism, which is described in this pathway, the compound is dephosphorylated in three successive steps, via D-myo-inositol (1,4)-bisphosphate and 1D-myo-inositol 4-monophosphate [PMID 6285891, 6095097], providing myo-inositol that can be recycled to the plasma membrane as posphatidylinositol. In the second mechanism, D-myo-inositol (1,4,5)-trisphosphate is phosphorylated further to generate additional phosphoinositol compounds, many of which play key roles in various cellular processes (see D-myo-inositol (1,3,4)-trisphosphate biosynthesis).
